A KEGG organism pathway
Organism: Cellulosimicrobium cellulans (Prokaryotes > Bacteria > Actinomycetota > Cellulosimicrobium)
The steps and any description are KEGG's general ones. This genome's genes are matched to them by orthology.

Reactions:
* 5-Oxopentanoate <=> Glutarate. 5-Oxopentanoate + NAD+ + H2O <=> Glutarate + NADH + H+ (R02401, EC 1.2.1.20). Catalysed by succinate-semialdehyde dehydrogenase / glutarate-semialdehyde dehydrogenase: gabD2 (CBR64_13840), CBR64_16580.
* Glutaryl-CoA => Crotonoyl-CoA. Glutaryl-CoA + Electron-transferring flavoprotein <=> Crotonoyl-CoA + Reduced electron-transferring flavoprotein + CO2 (R02488, EC 1.3.8.6). Catalysed by glutaryl-CoA dehydrogenase: CBR64_05010.
* Acetoacetyl-CoA => Acetyl-CoA. 2 Acetyl-CoA <=> CoA + Acetoacetyl-CoA (R00238, EC 2.3.1.9). Catalysed by acetyl-CoA C-acetyltransferase: CBR64_11045, CBR64_05015, CBR64_15780, CBR64_14750.
* Enzyme N6-(dihydrolipoyl)lysine => Enzyme N6-(lipoyl)lysine. Enzyme N6-(dihydrolipoyl)lysine + NAD+ <=> Enzyme N6-(lipoyl)lysine + NADH + H+ (R07618, EC 1.8.1.4). Catalysed by dihydrolipoyl dehydrogenase: CBR64_01005, CBR64_20350.
* 4-Trimethylammoniobutanal => 4-Trimethylammoniobutanoate. 4-Trimethylammoniobutanal + NAD+ + H2O <=> 4-Trimethylammoniobutanoate + NADH + H+ (R03283, EC 1.2.1.3). Catalysed by aldehyde dehydrogenase (NAD+): CBR64_15200.

The pathway described above: Lysine degradation - Cellulosimicrobium cellulans
KEGG pathway cceu00310
Class: Metabolism > Amino acid metabolism
